Purine nucleoside salvage in Rubinisphaera italica

Class: Purine metabolism. Proteins placed by automatic annotation (unreviewed entries).

Other members. Genes: punA_2 (Pan54_48870, A0A5C5XLN6), punA_1 (Pan54_35170, A0A5C5XM13)
